DTDP-L-rhamnose biosynthesis in Gordonia sputi NBRC 100414

Class: Carbohydrate biosynthesis. Proteins placed by automatic annotation (unreviewed entries).

Other members. Genes: rmlD (GOSPT_059_00810, H5U0G1)
